Organism: Lupinus albus
Source: MapMan bin assignment (PLAZA 5.0)

Genes assigned to this bin (1):
- Lalb_Chr08g0237411

MapMan bin: Protein translocation > mitochondrion > inner mitochondrion membrane TIM22 insertion system > component Tim8
Identifier: 23.2.4.2
Parent bin: Protein translocation > mitochondrion > inner mitochondrion membrane TIM22 insertion system
